# RNA biosynthesis > RNA polymerase II-dependent transcription > transcription elongation > PAF1C transcription initiation and elongation complex > component VIP4/LEO1

Organism: Marchantia polymorpha
Source: MapMan bin assignment (PLAZA 5.0)

Genes assigned to this bin (1):
- Mapoly0001s0516

Identifier: 15.3.5.1.2
Parent bin: RNA biosynthesis > RNA polymerase II-dependent transcription > transcription elongation > PAF1C transcription initiation and elongation complex
